Glycerol degradation via glycerol kinase pathway in Mariniflexile fucanivorans

Class: Polyol metabolism. Proteins placed by automatic annotation (unreviewed entries).

Sub-pathway: sn-glycerol 3-phosphate from glycerol
Step 1 of 1: glycerol kinase (EC 2.7.1.30). Genes: glpK (EV196_103218, A0A4R1RLN9)
  glycerol + ATP = sn-glycerol 3-phosphate + ADP + H(+) [RHEA:21644]
